One subsystem of EMBL GEMs Legionella jordanis BL 540, a genome-scale metabolic model of Legionella jordanis BL 540: 14 reactions and 16 genes.
The model file names no subsystems; reactions are grouped by the subsystem or pathway that their identifiers have in BiGG, VMH, KEGG or MetaCyc, so a group may be only a fragment of its pathway.

reaction | equation | compartment | EC | gene rule | PMID
Phosphoribosylpyrophosphate synthetase | ATP + Alpha-D-Ribose 5-phosphate <=> AMP + H+ + 5-Phospho-alpha-D-ribose 1-diphosphate | cytosol | 2.7.6.1 | WP_058469611.1 or WP_058469614.1 or WP_058471870.1 | -
ATP phosphoribosyltransferase | ATP + 5-Phospho-alpha-D-ribose 1-diphosphate => Diphosphate + 1-(5-Phosphoribosyl)-ATP | cytosol | 2.4.2.17 | WP_058470778.1 | -
Phosphoribosyl-ATP pyrophosphatase | H2O + 1-(5-Phosphoribosyl)-ATP => H+ + Diphosphate + 1-(5-Phosphoribosyl)-AMP | cytosol | 3.6.1.31 | WP_058470771.1 | -
Phosphoribosyl-AMP cyclohydrolase | H2O + 1-(5-Phosphoribosyl)-AMP => 1-(5-Phosphoribosyl)-5-[(5-phosphoribosylamino)methylideneamino]imidazole-4-carboxamide | cytosol | 3.5.4.19 | WP_058470771.1 | -
1-(5-phosphoribosyl)-5-[(5-phosphoribosylamino)methylideneamino)imidazole-4-carboxamide isomerase | 1-(5-Phosphoribosyl)-5-[(5-phosphoribosylamino)methylideneamino]imidazole-4-carboxamide <=> 5-[(5-phospho-1-deoxyribulos-1-ylamino)methylideneamino]-1-(5-phosphoribosyl)imidazole-4-carboxamide | cytosol | 5.3.1.16 | WP_058470773.1 | -
Imidazole-glycerol-3-phosphate synthase | L-Glutamine + 5-[(5-phospho-1-deoxyribulos-1-ylamino)methylideneamino]-1-(5-phosphoribosyl)imidazole-4-carboxamide => 5-Amino-1-(5-Phospho-D-ribosyl)imidazole-4-carboxamide + D-erythro-1-(Imidazol-4-yl)glycerol 3-phosphate + L-Glutamate + H+ | cytosol | 4.1.3.- | WP_058470772.1 and WP_058470774.1 | -
Imidazoleglycerol-phosphate dehydratase | D-erythro-1-(Imidazol-4-yl)glycerol 3-phosphate => H2O + 3-(Imidazol-4-yl)-2-oxopropyl phosphate | cytosol | 4.2.1.19 | WP_058470775.1 | -
Histidinol-phosphate transaminase | L-Glutamate + 3-(Imidazol-4-yl)-2-oxopropyl phosphate => 2-Oxoglutarate + L-Histidinol phosphate | cytosol | 2.6.1.9 | WP_058470776.1 | -
Histidinol-phosphatase | H2O + L-Histidinol phosphate => L-Histidinol + Phosphate | cytosol | 3.1.3.15 | WP_058470520.1 or WP_058470775.1 | -
Histidinol dehydrogenase | H2O + L-Histidinol + 2 NAD+ => 3 H+ + L-Histidine + 2 NADH | cytosol | 1.1.1.23 | WP_058470777.1 | -
Histidase r | L-Histidine => Ammonium + Urocanate | cytosol | 4.3.1.3 | WP_058469965.1 | -
Urocanase | H2O + Urocanate => 4-Imidazolone-5-propanoate | cytosol | 4.2.1.49 | WP_058469966.1 | -
Imidazolonepropionase | H2O + 4-Imidazolone-5-propanoate => H+ + N-Formimidoyl-L-glutamate | cytosol | 3.5.2.7 | WP_058470423.1 | -
Formimidoylglutamase | H+ + H2O + N-Formimidoyl-L-glutamate => L-Glutamate + Formamide | cytosol | 3.5.3.8 | WP_058470425.1 | -

Subsystem: Histidine metabolism